Fatty Acid Metabolism in Streptomyces violens NRRL ISP 5597
Subsystem of EMBL GEMs Streptomyces violens NRRL ISP 5597, a genome-scale metabolic model of Streptomyces violens NRRL ISP 5597. It holds 13 reactions and 9 genes.
The model file names no subsystems; reactions are grouped by the subsystem or pathway that their identifiers have in BiGG, VMH, KEGG or MetaCyc, so a group may be only a fragment of its pathway.

reaction | equation | compartment | EC | gene rule | PMID
DESAT16: Palmitoyl CoA desaturase  n C160CoA   n C161CoA | H+ + Nicotinamide adenine dinucleotide phosphate - reduced + O2 + Palmitoyl-CoA (n-C16:0CoA) -> 2 H2O + Hexadecenoyl-CoA (n-C16:1CoA) + Nicotinamide adenine dinucleotide phosphate | cytosol | 1.14.19.1 | WP_078600268.1 | -
DESAT18: Stearoyl CoA desaturase  n C180CoA   n C181CoA | H+ + Nicotinamide adenine dinucleotide phosphate - reduced + O2 + Stearoyl-CoA (n-C18:0CoA) -> 2 H2O + Nicotinamide adenine dinucleotide phosphate + Octadecenoyl-CoA (n-C18:1CoA) | cytosol | 1.14.19.1 | WP_030249768.1 | -
FAO10 | ATP + 9 Coenzyme A + 7 Flavin adenine dinucleotide oxidized + 8 H2O + 8 Nicotinamide adenine dinucleotide + Octadecenoate (n-C18:1) -> 9 Acetyl-CoA + AMP + 7 Flavin adenine dinucleotide reduced + 8 H+ + 8 Nicotinamide adenine dinucleotide - reduced + Diphosphate | cytosol | - | WP_030251908.1 and WP_030253194.1 and WP_030253196.1 and WP_030258448.1 | -
FAO11 | ATP + 8 Coenzyme A + 6 Flavin adenine dinucleotide oxidized + 7 H2O + Hexadecenoate (n-C16:1) + 7 Nicotinamide adenine dinucleotide -> 8 Acetyl-CoA + AMP + 6 Flavin adenine dinucleotide reduced + 7 H+ + 7 Nicotinamide adenine dinucleotide - reduced + Diphosphate | cytosol | - | WP_030251908.1 and WP_030253194.1 and WP_030253196.1 and WP_030258448.1 | -
FAS140: Fatty acid synthase  n C140 | Dodecanoate (n-C12:0) + 3 H+ + Malonyl-CoA + 2 Nicotinamide adenine dinucleotide phosphate - reduced -> CO2 + Coenzyme A + H2O + 2 Nicotinamide adenine dinucleotide phosphate + Tetradecanoate (n-C14:0) | cytosol | 2.3.1.85 | WP_030249153.1 | -
FAO1: Fatty acid oxidation (tetradecanoate) | ATP + 7 Coenzyme A + 6 Flavin adenine dinucleotide oxidized + 6 H2O + 6 Nicotinamide adenine dinucleotide + Tetradecanoate (n-C14:0) -> 7 Acetyl-CoA + AMP + 6 Flavin adenine dinucleotide reduced + 6 H+ + 6 Nicotinamide adenine dinucleotide - reduced + Diphosphate | cytosol | - | WP_030251908.1 and WP_030253194.1 and WP_030253196.1 and WP_030258448.1 | -
MCD: Malonyl-CoA Decarboxylase cytoplasmic | H+ + Malonyl-CoA -> Acetyl-CoA + CO2 | cytosol | 4.1.1.9 | WP_030260723.1 | -
PLCD | H2O + Phosphatidyl 1D myo inositol -> 1,2-Diacyl-sn-glycerol (dihexadecanoyl, n-C16:0) + H+ + 1D-myo-Inositol 1-phosphate | cytosol | - | WP_030262494.1 | -
PLIPA1E160 | H2O + Phosphatidylethanolamine (dihexadecanoyl, n-C16:0) -> 2-Acyl-sn-glycero-3-phosphoethanolamine (n-C16:0) + H+ + Hexadecanoate (n-C16:0) | cytosol | 3.1.1.32 | - | -
FAO2: Fatty acid oxidation (n-C16:0) | ATP + 8 Coenzyme A + 7 Flavin adenine dinucleotide oxidized + 7 H2O + Hexadecanoate (n-C16:0) + 7 Nicotinamide adenine dinucleotide -> 8 Acetyl-CoA + AMP + 7 Flavin adenine dinucleotide reduced + 7 H+ + 7 Nicotinamide adenine dinucleotide - reduced + Diphosphate | cytosol | - | WP_030251908.1 and WP_030253194.1 and WP_030253196.1 and WP_030258448.1 | -
PLIPA1E180 | H2O + Phosphatidylethanolamine (dioctadecanoyl, n-C18:0) -> 2-Acyl-sn-glycero-3-phosphoethanolamine (n-C18:0) + H+ + Octadecanoate (n-C18:0) | cytosol | 3.1.1.32 | - | -
FAO3: Fatty acid oxidation (octadecanoate) | ATP + 9 Coenzyme A + 8 Flavin adenine dinucleotide oxidized + 8 H2O + 8 Nicotinamide adenine dinucleotide + Octadecanoate (n-C18:0) -> 9 Acetyl-CoA + AMP + 8 Flavin adenine dinucleotide reduced + 8 H+ + 8 Nicotinamide adenine dinucleotide - reduced + Diphosphate | cytosol | - | WP_030251908.1 and WP_030253194.1 and WP_030253196.1 and WP_030258448.1 | -
FAS200 | 3 H+ + Malonyl-CoA + 2 Nicotinamide adenine dinucleotide phosphate - reduced + Octadecanoate (n-C18:0) -> CO2 + Coenzyme A + H2O + 2 Nicotinamide adenine dinucleotide phosphate + Arachidic acid | cytosol | - | - | -